Membrane bioenergetics in Jiangella alkaliphila DSM 45079
Subsystem of EMBL GEMs Jiangella alkaliphila DSM 45079, a genome-scale metabolic model of Jiangella alkaliphila DSM 45079. It holds 4 reactions and 6 genes.
The model file names no subsystems; reactions are grouped by the subsystem or pathway that their identifiers have in BiGG, VMH, KEGG or MetaCyc, so a group may be only a fragment of its pathway.

reaction | equation | compartment | EC | gene rule | PMID
FMNRy: FMN reductase  NADPH dependent | FMN + H+ + Nicotinamide adenine dinucleotide phosphate - reduced → Nicotinamide adenine dinucleotide phosphate + Flavin mononucleotide reduced | cytosol | - | - | -
CYTB_B2: Menaquinol oxidase  71 protons | 2 H+ [cytosol] + 0.5 O2 [cytosol] + Menaquinol 7 [cytosol] → H2O [cytosol] + 2 H+ [extracellular space] + Menaquinone 7 [cytosol] | several | - | WP_046771618.1 and WP_046771659.1 | -
NADH4: NADH dehydrogenase  Menaquinone 7  no proton | H+ + Nicotinamide adenine dinucleotide - reduced + Menaquinone 7 → Nicotinamide adenine dinucleotide + Menaquinol 7 | cytosol | - | WP_046769780.1 or WP_046770878.1 | -
NTR3B: Nitrate reductase | 2 H+ [cytosol] + Nitrate [cytosol] + Menaquinol 7 [cytosol] → H2O [cytosol] + Nitrite [cytosol] + 2 H+ [extracellular space] + Menaquinone 7 [cytosol] | several | - | WP_046766544.1 and WP_046766545.1 | -